Siroheme biosynthesis in Clostridium vincentii

Class: Porphyrin-containing compound metabolism. Proteins placed by automatic annotation (unreviewed entries).

Sub-pathway: sirohydrochlorin from precorrin-2
Step 1 of 1: precorrin-2 dehydrogenase (EC 1.3.1.76). Genes: cysG (CLVI_18700, A0A2T0BE88)
  precorrin-2 + NAD(+) = sirohydrochlorin + NADH + 2 H(+) [RHEA:15613]
